Fatty acid biosynthesis in Pseudoxanthomonas suwonensis 11-1

Class: Lipid metabolism. Proteins placed by automatic annotation (unreviewed entries).

Member: enoyl-[acyl-carrier-protein] reductase (NADH) (EC 1.3.1.9); trans-2-enoyl-CoA reductase (NAD(+)) (EC 1.3.1.44). Genes: fabV (Psesu_2682, E6WW19)
  a 2,3-saturated acyl-[ACP] + NAD(+) = a (2E)-enoyl-[ACP] + NADH + H(+) [RHEA:10240]
  a 2,3-saturated acyl-CoA + NAD(+) = a (2E)-enoyl-CoA + NADH + H(+) [RHEA:18177]
Member: beta-ketoacyl-[acyl-carrier-protein] synthase III (EC 2.3.1.180). Genes: fabH (Psesu_2005, E6WUR8)
  malonyl-[ACP] + acetyl-CoA + H(+) = 3-oxobutanoyl-[ACP] + CO2 + CoA [RHEA:12080]
Member: 3-hydroxyacyl-[acyl-carrier-protein] dehydratase (EC 4.2.1.59); trans-2-decenoyl-[acyl-carrier-protein] isomerase (EC 5.3.3.14). Genes: fabA (Psesu_2478, E6WWA2)
  a (3R)-hydroxyacyl-[ACP] = a (2E)-enoyl-[ACP] + H2O [RHEA:13097]
  (3R)-hydroxydecanoyl-[ACP] = (2E)-decenoyl-[ACP] + H2O [RHEA:41860]
  (2E)-decenoyl-[ACP] = (3Z)-decenoyl-[ACP] [RHEA:23568]
Member: 3-oxoacyl-[acyl-carrier-protein] reductase (EC 1.1.1.100). Genes: Psesu_2003 (E6WUR6)
  a (3R)-hydroxyacyl-[ACP] + NADP(+) = a 3-oxoacyl-[ACP] + NADPH + H(+) [RHEA:17397]
Member: beta-ketoacyl-[acyl-carrier-protein] synthase I (EC 2.3.1.41). Genes: Psesu_2479 (E6WWA3)
  a fatty acyl-[ACP] + malonyl-[ACP] + H(+) = a 3-oxoacyl-[ACP] + holo-[ACP] + CO2 [RHEA:22836]
  (3Z)-decenoyl-[ACP] + malonyl-[ACP] + H(+) = 3-oxo-(5Z)-dodecenoyl-[ACP] + holo-[ACP] + CO2 [RHEA:54940]
Member: beta-ketoacyl-[acyl-carrier-protein] synthase I (EC 2.3.1.41); beta-ketoacyl-[acyl-carrier-protein] synthase II (EC 2.3.1.179). Genes: Psesu_2001 (E6WUR4)
  a fatty acyl-[ACP] + malonyl-[ACP] + H(+) = a 3-oxoacyl-[ACP] + holo-[ACP] + CO2 [RHEA:22836]
  (9Z)-hexadecenoyl-[ACP] + malonyl-[ACP] + H(+) = 3-oxo-(11Z)-octadecenoyl-[ACP] + holo-[ACP] + CO2 [RHEA:55040]
Other members. Genes: Psesu_0408 (E6WQ18), acpP (Psesu_2002, E6WUR5), Psesu_2784 (E6WWR1)
